Malonyl-CoA biosynthesis in Pseudolactococcus hodotermopsidis

Class: Lipid metabolism. Proteins placed by automatic annotation (unreviewed entries).

Sub-pathway: malonyl-CoA from acetyl-CoA
Step 1 of 1: biotin carboxylase (EC 6.3.4.14). Genes: accC (Hs30E_02150, A0A6A0BBB1)
  N(6)-biotinyl-L-lysyl-[protein] + hydrogencarbonate + ATP = N(6)-carboxybiotinyl-L-lysyl-[protein] + ADP + phosphate + H(+) [RHEA:13501]
Step 1 of 1: acetyl-CoA carboxytransferase (EC 2.1.3.15). Genes: accA (Hs30E_02170, A0A6A0BA46), accD (Hs30E_02160, A0A6A0BAJ5)
  N(6)-carboxybiotinyl-L-lysyl-[protein] + acetyl-CoA = N(6)-biotinyl-L-lysyl-[protein] + malonyl-CoA [RHEA:54728]
